Organism: Bradyrhizobium rifense. Proteins placed by automatic annotation (unreviewed entries).

Sub-pathway: heme A from heme O
Step 1 of 1: heme a synthase (EC 1.17.99.9). Genes: ctaA (FXB40_19355, A0A5D3KD11)
  Fe(II)-heme o + 2 A + H2O = Fe(II)-heme a + 2 AH2 [RHEA:63388]

Pathway: heme A biosynthesis (porphyrin-containing compound metabolism) in Bradyrhizobium rifense.
